RNA processing > RNA modification > tRNA methylation > TRM11-TRM112 tRNA guanosine-methyltransferase complex > component TRM112
Daucus carota, MapMan bin assignment (PLAZA 5.0)

Identifier: 16.5.7.5.2
Parent bin: RNA processing > RNA modification > tRNA methylation > TRM11-TRM112 tRNA guanosine-methyltransferase complex

Genes assigned to this bin (1):
- DCAR_008736
